Organism: Lactobacillus iners DSM 13335. Proteins placed by automatic annotation (unreviewed entries).

Sub-pathway: acetyl-CoA from acetate
Step 1 of 2: acetate kinase (EC 2.7.2.1). Genes: ackA (HMPREF0520_0963, C8PCZ3), ackA (HMPREF0520_1007, C8PD37)
  acetate + ATP = acetyl phosphate + ADP [RHEA:11352]

Pathway: acetyl-CoA biosynthesis (metabolic intermediate biosynthesis) in Lactobacillus iners DSM 13335.
